Organism: Paenibacillus elgii. Proteins placed by automatic annotation (unreviewed entries).

Sub-pathway: sn-glycerol 3-phosphate from glycerol
Step 1 of 1: glycerol kinase (EC 2.7.1.30). Genes: glpK (AV654_14815, A0A161UQG3), glpK (AV654_24055, A0A163WED1)
  glycerol + ATP = sn-glycerol 3-phosphate + ADP + H(+) [RHEA:21644]

Sub-pathway: glycerone phosphate from sn-glycerol 3-phosphate (anaerobic route)
Step 1 of 1: glycerol-3-phosphate dehydrogenase (EC 1.1.5.3). Genes: AV654_14805 (A0A161S543), AV654_27640 (A0A163VMU5)
  a quinone + sn-glycerol 3-phosphate = dihydroxyacetone phosphate + a quinol [RHEA:18977]

Pathway: glycerol degradation via glycerol kinase pathway (polyol metabolism) in Paenibacillus elgii.
